Adenosylcobalamin biosynthesis in Sulfuricella denitrificans skB26

Class: Cofactor biosynthesis. Proteins placed by automatic annotation (unreviewed entries).

Sub-pathway: cob(II)yrinate a,c-diamide from sirohydrochlorin (anaerobic route)
Step 10 of 10: cobyrinate a,c-diamide synthase (glutamine-hydrolyzing) (EC 6.3.5.11). Genes: dsrN (SCD_n02706, S6AJI2)
  cob(II)yrinate + 2 L-glutamine + 2 ATP + 2 H2O = cob(II)yrinate a,c diamide + 2 L-glutamate + 2 ADP + 2 phosphate + 2 H(+) [RHEA:26289]

Sub-pathway: precorrin-2 from uroporphyrinogen III
Step 1 of 1: uroporphyrinogen-III C-methyltransferase (EC 2.1.1.107); precorrin-2 dehydrogenase (EC 1.3.1.76); sirohydrochlorin ferrochelatase (EC 4.99.1.4). Genes: cysG (SCD_n00341, S6A9I9)
  uroporphyrinogen III + 2 S-adenosyl-L-methionine = precorrin-2 + 2 S-adenosyl-L-homocysteine + H(+) [RHEA:32459]
  precorrin-2 + NAD(+) = sirohydrochlorin + NADH + 2 H(+) [RHEA:15613]
  siroheme + 2 H(+) = sirohydrochlorin + Fe(2+) [RHEA:24360]

Not placed at a step:
Other members. Genes: cobD (SCD_n02047, S6ACT8)
